Fatty acid biosynthesis in Camelimonas lactis

Class: Lipid metabolism. Proteins placed by automatic annotation (unreviewed entries).

Member: enoyl-[acyl-carrier-protein] reductase (NADH) (EC 1.3.1.9). Genes: EV666_11528 (A0A4R2GLX2), EV666_101471 (A0A4V6NMW3)
  a 2,3-saturated acyl-[ACP] + NAD(+) = a (2E)-enoyl-[ACP] + NADH + H(+) [RHEA:10240]
Member: beta-ketoacyl-[acyl-carrier-protein] synthase III (EC 2.3.1.180). Genes: fabH (EV666_104127, A0A4R2GUM3)
  malonyl-[ACP] + acetyl-CoA + H(+) = 3-oxobutanoyl-[ACP] + CO2 + CoA [RHEA:12080]
Member: 3-hydroxyacyl-[acyl-carrier-protein] dehydratase (EC 4.2.1.59). Genes: EV666_11530 (A0A4R2GLW9)
  a (3R)-hydroxyacyl-[ACP] = a (2E)-enoyl-[ACP] + H2O [RHEA:13097]
Member: 3-oxoacyl-[acyl-carrier-protein] reductase (EC 1.1.1.100). Genes: EV666_102285 (A0A4R2GWQ7)
  a (3R)-hydroxyacyl-[ACP] + NADP(+) = a 3-oxoacyl-[ACP] + NADPH + H(+) [RHEA:17397]
Member: beta-ketoacyl-[acyl-carrier-protein] synthase I (EC 2.3.1.41); beta-ketoacyl-[acyl-carrier-protein] synthase II (EC 2.3.1.179). Genes: EV666_102283 (A0A4R2GWU7)
  a fatty acyl-[ACP] + malonyl-[ACP] + H(+) = a 3-oxoacyl-[ACP] + holo-[ACP] + CO2 [RHEA:22836]
  (9Z)-hexadecenoyl-[ACP] + malonyl-[ACP] + H(+) = 3-oxo-(11Z)-octadecenoyl-[ACP] + holo-[ACP] + CO2 [RHEA:55040]
Other members. Genes: EV666_11451 (A0A4R2GMW0), acpP (EV666_102284, A0A4R2GXS5)
